D-Amino acid metabolism - Virgibacillus sp. 6R
KEGG pathway vig00470
Organism: Virgibacillus sp. 6R (Prokaryotes > Bacteria > Bacilli > Virgibacillus)
Derived from the reference map by orthology, which does not show that the pathway is active here.
Class: Metabolism > Metabolism of other amino acids

Reactions
D-Ornithine <=> 5-Amino-2-oxopentanoic acid. D-Ornithine + 2-Oxo acid <=> 5-Amino-2-oxopentanoic acid + D-Amino acid (R02459, EC 2.6.1.21). Catalysed by D-alanine transaminase: BKP57_04240.
D-Arginine <=> 5-Guanidino-2-oxopentanoate. D-Arginine + 2-Oxo acid <=> 5-Guanidino-2-oxopentanoate + D-Amino acid (R02924, EC 2.6.1.21). Catalysed by D-alanine transaminase: BKP57_04240.
L-Arginine <=> D-Arginine (R00567, EC 5.1.1.10). Catalysed by amino-acid racemase: BKP57_09970.
L-Alanine <=> D-Alanine (R00401, EC 5.1.1.1). Catalysed by alanine racemase: BKP57_07315.
D-Alanine <=> Pyruvate. D-Alanine + 2-Oxoglutarate <=> Pyruvate + D-Glutamate (R01148, EC 2.6.1.21). Catalysed by D-alanine transaminase: BKP57_04240.
D-Alanine <=> Pyruvate. D-Amino acid + Pyruvate <=> 2-Oxo acid + D-Alanine (R01344, EC 2.6.1.21). Catalysed by D-alanine transaminase: BKP57_04240.
L-Glutamine <=> D-Glutamine (R00579, EC 5.1.1.10). Catalysed by amino-acid racemase: BKP57_09970.
D-Glutamine => D-Glutamate. D-Glutamine + H2O <=> D-Glutamate + Ammonia (R01579, EC 3.5.1.2). Catalysed by phosphoribosylformylglycinamidine synthase subunit PurQ / glutaminase: BKP57_06025.
D-Glutamate => UDP-N-acetylmuramoyl-L-alanyl-D-glutamate. ATP + UDP-N-acetylmuramoyl-L-alanine + D-Glutamate <=> ADP + Orthophosphate + UDP-N-acetylmuramoyl-L-alanyl-D-glutamate (R02783, EC 6.3.2.9). Catalysed by UDP-N-acetylmuramoylalanine--D-glutamate ligase: murD (BKP57_19450).
N-Acetyl-D-glutamate <=> N-Acetyl-L-glutamate (R13097, EC 5.1.1.25). Catalysed by L-Ala-D/L-Glu epimerase / N-acetyl-D-glutamate racemase: BKP57_16040.
L-Glutamate <=> D-Glutamate (R00260, EC 5.1.1.3). Catalysed by glutamate racemase: BKP57_01825.
L-Serine <=> D-Serine (R00589, EC 5.1.1.10). Catalysed by amino-acid racemase: BKP57_09970.
L-Ornithine <=> D-Ornithine (R00672, EC 5.1.1.10). Catalysed by amino-acid racemase: BKP57_09970.
D-Phenylalanine <=> Phenylpyruvate. D-Phenylalanine + 2-Oxoglutarate <=> Phenylpyruvate + D-Glutamate (R01582, EC 2.6.1.21). Catalysed by D-alanine transaminase: BKP57_04240.
L-Cysteine <=> D-Cysteine (R00903, EC 5.1.1.10). Catalysed by amino-acid racemase: BKP57_09970.
L-Proline <=> D-Proline (R01255, EC 5.1.1.4). Catalysed by proline racemase: BKP57_03325.
LL-2,6-Diaminoheptanedioate <=> meso-2,6-Diaminoheptanedioate (R02735, EC 5.1.1.7). Catalysed by diaminopimelate epimerase: BKP57_03175.
meso-2,6-Diaminoheptanedioate => L-Lysine. meso-2,6-Diaminoheptanedioate <=> L-Lysine + CO2 (R00451, EC 4.1.1.20). Catalysed by diaminopimelate decarboxylase: BKP57_00430.
L-Lysine <=> D-Lysine (R00460, EC 5.1.1.10). Catalysed by amino-acid racemase: BKP57_09970.
D-Lysine => 6-Amino-2-oxohexanoate. D-Lysine + 2-Oxo acid <=> 6-Amino-2-oxohexanoate + D-Amino acid (R02851, EC 2.6.1.21). Catalysed by D-alanine transaminase: BKP57_04240.

Other genes on the map
BKP57_14300: D-alanine--D-alanine ligase
BKP57_05340: glutaminase
